Protoporphyrin-IX biosynthesis in Spartinivicinus marinus

Class: Porphyrin-containing compound metabolism. Proteins placed by automatic annotation (unreviewed entries).

Sub-pathway: 5-aminolevulinate from L-glutamyl-tRNA(Glu)
Step 1 of 2: glutamyl-tRNA reductase (EC 1.2.1.70). Genes: hemA (H0A36_09360, A0A853I8K9)
  (S)-4-amino-5-oxopentanoate + tRNA(Glu) + NADP(+) = L-glutamyl-tRNA(Glu) + NADPH + H(+) [RHEA:12344]
Step 2 of 2: glutamate-1-semialdehyde 2,1-aminomutase (EC 5.4.3.8). Genes: hemL (H0A36_17910, A0A853ICV1)
  (S)-4-amino-5-oxopentanoate = 5-aminolevulinate [RHEA:14265]

Sub-pathway: coproporphyrinogen-III from 5-aminolevulinate
Step 1 of 4: porphobilinogen synthase (EC 4.2.1.24). Genes: hemB (H0A36_10220, A0A853IFT4)
  2 5-aminolevulinate = porphobilinogen + 2 H2O + H(+) [RHEA:24064]
Step 2 of 4: hydroxymethylbilane synthase (EC 2.5.1.61). Genes: hemC (H0A36_10280, A0A853I6V9)
  4 porphobilinogen + H2O = hydroxymethylbilane + 4 NH4(+) [RHEA:13185]
Step 3 of 4: uroporphyrinogen-III synthase (EC 4.2.1.75). Genes: H0A36_10275 (A0A853IA22)
  hydroxymethylbilane = uroporphyrinogen III + H2O [RHEA:18965]
Step 4 of 4: uroporphyrinogen decarboxylase (EC 4.1.1.37). Genes: hemE (H0A36_12500, A0A853I078)
  uroporphyrinogen III + 4 H(+) = coproporphyrinogen III + 4 CO2 [RHEA:19865]

Sub-pathway: protoporphyrinogen-IX from coproporphyrinogen-III (AdoMet route)
Step 1 of 1: coproporphyrinogen dehydrogenase (EC 1.3.98.3). Genes: hemN (H0A36_01850, A0A853I434)
  coproporphyrinogen III + 2 S-adenosyl-L-methionine = protoporphyrinogen IX + 2 5'-deoxyadenosine + 2 L-methionine + 2 CO2 [RHEA:15425]

Sub-pathway: protoporphyrinogen-IX from coproporphyrinogen-III (O2 route)
Step 1 of 1: coproporphyrinogen oxidase (EC 1.3.3.3). Genes: hemF (H0A36_11985, A0A853HYA5)
  coproporphyrinogen III + O2 + 2 H(+) = protoporphyrinogen IX + 2 CO2 + 2 H2O [RHEA:18257]

Sub-pathway: protoporphyrin-IX from protoporphyrinogen-IX
Step 1 of 1. Genes: hemJ (H0A36_20135, A0A853I303)
  protoporphyrinogen IX + 3 A = protoporphyrin IX + 3 AH2 [RHEA:62000]
